MapMan bin: Cell wall organisation > cutin and suberin
Species: Vanilla planifolia
Database: MapMan bin assignment (PLAZA 5.0)
Identifier: 21.9
Parent bin: Cell wall organisation
Child terms with annotated genes: Cell wall organisation > cutin and suberin > cuticular lipid formation (26); Cell wall organisation > cutin and suberin > alkyl-hydrocinnamate biosynthesis (2); Cell wall organisation > cutin and suberin > biosynthesis regulation (4); Cell wall organisation > cutin and suberin > export (2); Cell wall organisation > cutin and suberin > cutin polyester biosynthesis (9)

Cell wall organisation > cutin and suberin > cuticular lipid formation (26):
HPP92_000811 HPP92_000892 HPP92_001109 HPP92_004515 HPP92_005028 HPP92_005502 HPP92_006632 HPP92_006799 HPP92_006802 HPP92_008083 HPP92_008103 HPP92_008131 HPP92_008181 HPP92_011360 HPP92_013806 HPP92_014458 HPP92_017446 HPP92_019215 HPP92_021373 HPP92_022086 HPP92_022087 HPP92_022427 HPP92_023004 HPP92_023256 HPP92_023310
HPP92_024404

Cell wall organisation > cutin and suberin > alkyl-hydrocinnamate biosynthesis (2):
HPP92_009819, HPP92_009820

Cell wall organisation > cutin and suberin > biosynthesis regulation (4):
- HPP92_027754
- HPP92_011550
- HPP92_002754
- HPP92_023087

Cell wall organisation > cutin and suberin > export (2):
- HPP92_013607
- HPP92_021067

Cell wall organisation > cutin and suberin > cutin polyester biosynthesis (9):
HPP92_014945 HPP92_028188 HPP92_027292 HPP92_014372 HPP92_022242 HPP92_014944 HPP92_026008 HPP92_014984 HPP92_003367
